N(7)-methylguanine-tRNA biosynthesis in Thioalbus denitrificans

Class: tRNA modification. Proteins placed by automatic annotation (unreviewed entries).

Member: tRNA (guanine(46)-N(7))-methyltransferase (EC 2.1.1.33). Genes: trmB (DFQ59_105146, A0A369C8G3)
  guanosine(46) in tRNA + S-adenosyl-L-methionine = N(7)-methylguanosine(46) in tRNA + S-adenosyl-L-homocysteine [RHEA:42708]
